# Oxidative phosphorylation - Sinorhizobium americanum
KEGG pathway same00190
Organism: Sinorhizobium americanum (Prokaryotes > Bacteria > Alphaproteobacteria > Sinorhizobium)
Genes are placed on KEGG's reference pathway by orthology. The organism may not use every step.
Class: Metabolism > Energy metabolism

Genes:
- nuoA (SAMCFNEI73_Ch1379): NADH dehydrogenase subunit
- nuoA (SAMCFNEI73_Ch2571): NADH-quinone oxidoreductase subunit
- nuoB (SAMCFNEI73_Ch1380): NADH dehydrogenase subunit
- nuoB (SAMCFNEI73_Ch2570): NADH-quinone oxidoreductase subunit
- nuoC (SAMCFNEI73_Ch1381): NADH dehydrogenase subunit

Modules complete in this genome:
- Cytochrome c oxidase, cbb3-type (M00156)
- NADH:quinone oxidoreductase, prokaryotes (M00144)
- Succinate dehydrogenase, prokaryotes (M00149)
- Cytochrome bc1 complex respiratory unit (M00151)
- Cytochrome c oxidase, prokaryotes (M00155)
- Cytochrome o ubiquinol oxidase (M00417)
- F-type ATPase, prokaryotes and chloroplasts (M00157)
